Organism: Echinochloa crus-galli

Inferred computationally, by protein orthology, from the curated rice pathway; names of forms and residue numbers follow that pathway's proteins.

Steps (the source gives no order; links and order are inferred where one step's product is used by another):

Step 1: (1->4)-beta-D-glucan + UDP-xyl -> GXGG xyloglucan + UDP
(1->4)-beta-D-glucan + UDP-Xyl → GXGG xyloglucan + UDP
Location: Golgi lumen
Where:
  UDP-Xyl = UDP-alpha-D-xylose(2-)
  GXGG xyloglucan = GXGG xylogulcan
Leads to: step 2

Step 2: UDP-xyl + GXGG xyloglucan -> XXXG xyloglucan + UDP
2 UDP-Xyl + GXGG xyloglucan → XXXG xyloglucan + 2 H+ + 2 UDP
Location: Golgi lumen
Catalysed by: Xyloglucan Xylosyl transferase, xyloglucan 6-xylosyltransferase activity (EC 2.4.2.39)
Where:
  XXXG xyloglucan = XXXG xylogulcan
  Xyloglucan Xylosyl transferase = any of Homologues of Xyloglucan Xylosyl transferase (LOC_Os02g49140), Homologues of Xyloglucan Xylosyl transferase (LOC_Os11g34390), Homologues of Xyloglucan Xylosyl transferase (LOC_Os12g05380), Homologues of Xyloglucan Xylosyl transferase (LOC_Os02g32750), scaffold490.10, Homologues of Xyloglucan xylosyl transferase (LOC_Os03g19330)
  Homologues of Xyloglucan Xylosyl transferase (LOC_Os02g49140) = any of scaffold2.1133, scaffold118.23
  Homologues of Xyloglucan Xylosyl transferase (LOC_Os11g34390) = any of scaffold178.117, scaffold379.45, scaffold379.44, scaffold379.50, scaffold178.123, scaffold784.2
  Homologues of Xyloglucan Xylosyl transferase (LOC_Os12g05380) = any of scaffold83.138, scaffold97.174, scaffold70.206
  Homologues of Xyloglucan Xylosyl transferase (LOC_Os02g32750) = any of scaffold5.396, scaffold152.149
  Homologues of Xyloglucan xylosyl transferase (LOC_Os03g19330) = any of scaffold74.143, scaffold22.327, scaffold22.328

Step 3: XLLG xyloglucan + GDP-fuc -> XLFG xyloglucan + GDP
XLLG xyloglucan + GDP-Fuc → XLFG xyloglucan + GDP + H+
Location: Golgi lumen
Catalysed by: alpha-1,2-fucosyltransferase, 3-galactosyl-N-acetylglucosaminide 4-alpha-L-fucosyltransferase activity (EC 2.4.1.65)
Where:
  XLLG xyloglucan = XLLG xylogulcan
  GDP-Fuc = GDP-beta-L-fucose(2-)
  XLFG xyloglucan = XLFG xylogulcan
  alpha-1,2-fucosyltransferase = any of Homologues of alpha-1,2-fucosyltransferase (LOC_Os02g52630), Homologues of alpha-1,2-fucosyltransferase (LOC_Os02g52640), Homologues of alpha-1,2-fucosyltransferase (LOC_Os06g10930), Homologues of alpha-1,2-fucosyltransferase (LOC_Os06g10960), Homologues of alpha-1,2-fucosyltransferase (LOC_Os08g24750), Homologues of alpha-1,2-fucosyltransferase (LOC_Os09g28460)
  Homologues of alpha-1,2-fucosyltransferase (LOC_Os02g52630) = any of scaffold223.45, scaffold118.329, scaffold529.2, scaffold174.300
  Homologues of alpha-1,2-fucosyltransferase (LOC_Os02g52640) = any of scaffold174.299, scaffold118.330
  Homologues of alpha-1,2-fucosyltransferase (LOC_Os06g10930) = any of scaffold142.41, scaffold44.146, scaffold10.733
  Homologues of alpha-1,2-fucosyltransferase (LOC_Os06g10960) = any of scaffold10.737, scaffold44.150
  Homologues of alpha-1,2-fucosyltransferase (LOC_Os08g24750) = any of scaffold143.183, scaffold143.184, scaffold143.148, scaffold126.195, scaffold14.704, scaffold208.31, scaffold78.133
  Homologues of alpha-1,2-fucosyltransferase (LOC_Os09g28460) = any of scaffold270.73, scaffold53.107, scaffold64.40

Participating genes (38): scaffold10.733, scaffold10.737, scaffold118.23, scaffold118.329, scaffold118.330, scaffold126.195, scaffold14.704, scaffold142.41, scaffold143.148, scaffold143.183, scaffold143.184, scaffold152.149, scaffold174.299, scaffold174.300, scaffold178.117, scaffold178.123, scaffold2.1133, scaffold208.31, scaffold22.327, scaffold22.328, scaffold223.45, scaffold270.73, scaffold379.44, scaffold379.45, scaffold379.50, scaffold44.146, scaffold44.150, scaffold490.10, scaffold5.396, scaffold529.2, scaffold53.107, scaffold64.40, scaffold70.206, scaffold74.143, scaffold78.133, scaffold784.2, scaffold83.138, scaffold97.174

These steps make up the pathway: Xyloglucan biosynthesis
Plant Reactome R-ECG-5655101; GO: xyloglucan biosynthetic process (GO:0009969)

Parent pathway: Carbohydrate metabolism